Pathway: Galactose metabolism - Croceibacterium atlanticum
KEGG pathway aay00052
Organism: Croceibacterium atlanticum (Prokaryotes > Bacteria > Alphaproteobacteria > Croceibacterium)
Derived from the reference map by orthology, which does not show that the pathway is active here.
Class: Metabolism > Carbohydrate metabolism

Galactose degradation, Leloir pathway, galactose => alpha-D-glucose-1P (module M00632, partly present):
(1) D-Galactose <=> alpha-D-Galactose (R10619, EC 5.1.3.3). Catalysed by aldose 1-epimerase: mro (WYH_02193).
(2) alpha-D-Galactose => alpha-D-Galactose 1-phosphate. Reaction R01092. No gene is listed for this step.
(3) alpha-D-Galactose 1-phosphate + UDP-glucose <=> UDP-alpha-D-galactose + D-Glucose 1-phosphate. Reaction R00955. No gene is listed for this step.
(4) UDP-alpha-D-galactose <=> UDP-glucose. UDP-glucose <=> UDP-alpha-D-galactose (R00291, EC 5.1.3.2). Catalysed by UDP-glucose 4-epimerase: galE (WYH_01714), WYH_01329.

Further reactions:
  D-Tagatose 6-phosphate <=> D-Tagatose 1,6-bisphosphate. D-Tagatose 6-phosphate + ATP <=> D-Tagatose 1,6-bisphosphate + ADP (R03236, EC 2.7.1.11). Catalysed by 6-phosphofructokinase 2: pfkB_1 (WYH_02108), pfkB_2 (WYH_02526).
  D-Tagatose 1,6-bisphosphate <=> Glycerone phosphate + D-Glyceraldehyde 3-phosphate (R01069, EC 4.1.2.40). Catalysed by tagatose 1,6-diphosphate aldolase GatY/KbaY: gatY (WYH_02997).
  D-Tagatose 6-phosphate <=> D-Tagatose 1,6-bisphosphate. CTP + D-Tagatose 6-phosphate <=> CDP + D-Tagatose 1,6-bisphosphate (R03237, EC 2.7.1.11). Catalysed by 6-phosphofructokinase 2: pfkB_1, pfkB_2.
  D-Tagatose 6-phosphate <=> D-Tagatose 1,6-bisphosphate. UTP + D-Tagatose 6-phosphate <=> UDP + D-Tagatose 1,6-bisphosphate (R03238, EC 2.7.1.11). Catalysed by 6-phosphofructokinase 2: pfkB_1, pfkB_2.
  D-Tagatose 6-phosphate <=> D-Tagatose 1,6-bisphosphate. ITP + D-Tagatose 6-phosphate <=> IDP + D-Tagatose 1,6-bisphosphate (R03239, EC 2.7.1.11). Catalysed by 6-phosphofructokinase 2: pfkB_1, pfkB_2.
  D-Galactose => D-Galactono-1,4-lactone. D-Galactose + NAD+ <=> D-Galactono-1,4-lactone + NADH + H+ (R01094, EC 1.1.1.48). Catalysed by D-galactose 1-dehydrogenase: araA (WYH_02192).
  D-Galactose => D-Galactono-1,4-lactone. D-Galactose + NADP+ <=> D-Galactono-1,4-lactone + NADPH + H+ (R01097, EC 1.1.1.48). Catalysed by D-galactose 1-dehydrogenase: araA.
  alpha-D-Glucose <=> alpha-D-Glucose 6-phosphate. ATP + alpha-D-Glucose <=> ADP + alpha-D-Glucose 6-phosphate (R01786, EC 2.7.1.2). Catalysed by glucokinase: glk (WYH_01518).
  D-Glucose 1-phosphate <=> UDP-glucose. UTP + D-Glucose 1-phosphate <=> Diphosphate + UDP-glucose (R00289, EC 2.7.7.9). Catalysed by UTP--glucose-1-phosphate uridylyltransferase: gtaB (WYH_02124).
  D-Glucose 1-phosphate <=> alpha-D-Glucose 6-phosphate (R00959, EC 5.4.2.2). Catalysed by phosphoglucomutase: pgm (WYH_02546).
